L-proline biosynthesis III

Organism: Beta vulgaris subsp. vulgaris
Source: SugarbeetCyc enzyme list, placed on PMN pathways by enzyme name (computationally predicted pathway/genome database)

Identifier: PWY-3341
Pathway class: L-proline Biosynthesis
Evidence in the reference record: experimental
References: PMID 8022935, 1384052, 9576796, 8103048, 15032841, 12602867, 14742440

Summary (from the reference record of this pathway):
In addition to be a major constituent of proteins, proline also acts as an osmotic protectant in bacteria, plants and animals that are under osmotic stress. In Arabidopsis, proline can account for up to 20% of the free amino acid pool after salt stress[PMID 8022935]. There are two alternative routes in proline biosynthesis in higher plants: the ornithine and the glutamate pathways. It is also known that, as in plants, both ornithine and glutamate are precursors of proline biosynthesis in microorganisms and mammals. The plant glutamate pathway differs from that in bacteria and human. In bacteria and human, the conversion of glutamate to glutamate-5-semialdehyde (GSA) is catalyzed by two enzymes via two consecutive reactions, whereas, in higher plants the conversion is catalyzed by a bi-functional enzyme in a single reaction[PMID 1384052]. Many research activities have been devoted to understand the relative contributions of the two alternative pathways to the increased proline accumulations under stress. Measurement of free proline content and gene expression and enzyme activity levels from salt-stress treated plants[PMID 9576796] showed that in young Arabidopsis plants, both the ornithine and the glutamate pathways contribute to the increase of proline level during osmotic stress, whereas, in adult plants, only the glutamate pathway plays an important role in proline accumulation. The decreased ornithine aminotransferase (OAT) and increased pyrroline-5-carboxylate synthetase (P5CS) transcripts level in salt-stressed month bean plants suggested that the glutamate pathway is the major contributor in proline accumulation upon osmotic stress[PMID 8103048]. The same study also found that the glutamate pathway is upregulated under nitrogen limitation, whereas, the ornithine pathway is prominent under high nitrogen input. Studies of transcripts level of P5CS and OAT and their correlations with the free proline content in Medicago, however, suggested that both the ornithine and the glutamate pathways contribute to the osmotic stress-induced proline accumulation[PMID 15032841]. Abscisic acid (ABA) and salt stress stimulate proline biosynthesis in plants[PMID 12602867]. On the other hand, phospholipase D (PLD) was shown a negative regulator of proline biosynthesis in Arabidopsis thaliana[PMID 14742440]. The first reaction catalyzed by P5CS is the rate-limiting step. P5CS is primarily regulated at the transcriptional level[PMID 9351242].

Reaction steps:
1. L-glutamate + ATP => γ-L-glutamyl 5-phosphate + ADP (EC 2.7.2.11; GLUTKIN-RXN)
   enzyme: glutamate 5-kinase, encoded by BV7_164640_WEIO, BV2_025540_OTIG, BV2_039000_CNCE, BV_012590_WZIT
2. γ-L-glutamyl 5-phosphate + NADPH + H+ => L-glutamate 5-semialdehyde + phosphate + NADP+ (EC 1.2.1.41; GLUTSEMIALDEHYDROG-RXN)
   enzyme: glutamate-5-semialdehyde dehydrogenase, encoded by BV7_164640_WEIO, BV2_025540_OTIG, BV2_039000_CNCE, BV_012590_WZIT
3. L-ornithine + 2-oxoglutarate => L-glutamate + L-glutamate 5-semialdehyde (EC 2.6.1.13; ORNITHINE-GLU-AMINOTRANSFERASE-RXN)
   enzyme: ornithine aminotransferase, encoded by BV8_188060_SYOT
4. L-glutamate 5-semialdehyde <=> H+ + H2O + (S)-1-pyrroline-5-carboxylate (SPONTPRO-RXN; spontaneous)
   follows step 2
5. (S)-1-pyrroline-5-carboxylate + NAD(P)H + 2 H+ => L-proline + NAD(P)+ (EC 1.5.1.2; PYRROLINECARBREDUCT-RXN)
   enzyme: pyrroline-5-carboxylate reductase, encoded by BV3_062510_JYCE

Genes (6): BV7_164640_WEIO, BV2_025540_OTIG, BV2_039000_CNCE, BV_012590_WZIT, BV8_188060_SYOT, BV3_062510_JYCE
